Nitrogen metabolism - Theobroma cacao (cacao)
KEGG pathway tcc00910
Organism: Theobroma cacao (cacao) (Eukaryotes > Plants > Eudicots > Mallow family)
Derived from the reference map by orthology, which does not show that the pathway is active here.
Class: Metabolism > Energy metabolism

The biological process of the nitrogen cycle is a complex interplay among many microorganisms catalyzing different reactions, where nitrogen is found in various oxidation states ranging from +5 in nitrate to -3 in ammonia. The core nitrogen cycle involves four reduction pathways and two oxidation pathways. Nitrogen fixation is the process of reducing atmospheric molecular nitrogen to ammonia, a biologically useful reduced form incorporated into amino acids and other vital compounds. The ability of fixing atmospheric nitrogen by the nitrogenase enzyme complex is present in restricted prokaryotes (diazotrophs). The other reduction pathways are assimilatory nitrate reduction and dissimilatory nitrate reduction both for conversion to ammonia, and denitrification. Denitrification is a respiration in which nitrate or nitrite is reduced as a terminal electron acceptor under low oxygen or anoxic conditions, producing gaseous nitrogen compounds (N2, NO and N2O) to the atmosphere. The two oxidation pathways are nitrification and anaerobic ammonium oxidation (anammox). Nitrification is the oxidation of ammonia (NH3) with oxygen into nitrite followed by the oxidation of nitrite into nitrate. The first step is performed by ammonia-oxidizing microorganisms (e.g., Nitrosomonas and Nitrosococcus) and the second step by nitrite-oxidizing microorganisms (e.g., Nitrobacter). Anammox is a biochemical process of oxidizing ammonium (NH4+) into dinitrogen gas (N2) using nitrite as an electron acceptor. It occurs in the anammoxosome, a membrane bound compartment inside the cytoplasm, of anammox bacteria (e.g., Planctomycetes).

Assimilatory nitrate reduction, nitrate => ammonia (module M00531, complete in this genome)
1) Nitrate => Nitrite. Nitrite + NAD+ + H2O <=> Nitrate + NADH + H+ (R00794, EC 1.7.1.1, 1.7.1.2). Catalysed by nitrate reductase (NAD(P)H): 18592259. Alternatively: Nitrite + NADP+ + H2O <=> Nitrate + NADPH + H+ (R00796, EC 1.7.1.2, 1.7.1.3). Catalysed by nitrate reductase (NAD(P)H): 18592259.
2) Nitrite => Ammonia. Ammonia + 2 H2O + 6 Oxidized ferredoxin <=> Nitrite + 6 Reduced ferredoxin + 6 H+ (R00790, EC 1.7.7.1). Catalysed by ferredoxin-nitrite reductase: NIR1 (18607940).

Further reactions
  Ammonia => L-Glutamine. ATP + L-Glutamate + Ammonia <=> ADP + Orthophosphate + L-Glutamine (R00253, EC 6.3.1.2). Catalysed by glutamine synthetase: 18601193, GS2 (18602866), GLN1.3 (18604409), 18608511.
  L-Glutamine => L-Glutamate. 2 L-Glutamate + 2 Oxidized ferredoxin <=> L-Glutamine + 2-Oxoglutarate + 2 Reduced ferredoxin + 2 H+ (R00021, EC 1.4.7.1). Catalysed by glutamate synthase (ferredoxin): GLU2 (18598741).
  L-Glutamate <=> Ammonia. L-Glutamate + NAD+ + H2O <=> 2-Oxoglutarate + Ammonia + NADH + H+ (R00243, EC 1.4.1.3). Catalysed by glutamate dehydrogenase (NAD(P)+): GDH1 (18600298), 18605252.
  L-Glutamate <=> Ammonia. L-Glutamate + NADP+ + H2O <=> 2-Oxoglutarate + Ammonia + NADPH + H+ (R00248, EC 1.4.1.3, 1.4.1.4). Catalysed by glutamate dehydrogenase (NAD(P)+): GDH1, 18605252; glutamate dehydrogenase (NADP+): 18596099.
  L-Glutamine => L-Glutamate. 2 L-Glutamate + NAD+ <=> L-Glutamine + 2-Oxoglutarate + NADH + H+ (R00093, EC 1.4.1.14). Catalysed by glutamate synthase (NADH): GLT1 (18605743).
  CO2 => HCO3-. HCO3- + H+ <=> CO2 + H2O (R10092, EC 4.2.1.1). Catalysed by carbonic anhydrase: 18591799, CA2 (18600763), 18603899, 18603900, BCA5 (18608212), 18609465; carbonic anhydrase: LOC18590906 (18590906), LOC18590909 (18590909), LOC18598056 (18598056), ACA1 (18598246), LOC18598858 (18598858), LOC18598861 (18598861), LOC18598865 (18598865).
  HCO3- + Cyanate => Carbamate. Cyanate + H+ + HCO3- <=> CO2 + Carbamate (R03546, EC 4.2.1.104). Catalysed by cyanate lyase: CYN (18603270).
  Formamide => Ammonia + Formate. Formamide + H2O <=> Formate + Ammonia (R00524, EC 3.5.1.49). Catalysed by formamidase: 18611267.

Other genes on the map
  18590935: high-affinity nitrate transporter 2.1 [K02575]
  18590937: high affinity nitrate transporter 2.6 [K02575]
  18598016: high affinity nitrate transporter 2.4 [K02575]
  NRT2.7 (18600808): high affinity nitrate transporter 2.7 [K02575]
  18609519: high affinity nitrate transporter 2.5 [K02575]
  18609520: high affinity nitrate transporter 2.5 [K02575]

Compounds on the reference map, across all species
Oxygen; CO2; Ammonia; L-Glutamate; Formate; L-Glutamine; Nitrite; Carbamoyl phosphate; Hydroxylamine; Nitrate; HCO3-; Formamide; Nitric oxide; Nitrogen; Nitrile; Nitrous oxide; Cyanate; Carbamate; Hydrazine; Nitroalkane

Modules complete in this genome
  Assimilatory nitrate reduction, nitrate => ammonia (M00531)

Related pathways
  Arginine biosynthesis; Alanine, aspartate and glutamate metabolism; Cyanoamino acid metabolism; Glyoxylate and dicarboxylate metabolism
